A KEGG organism pathway
Organism: Gordonia otitidis (Prokaryotes > Bacteria > Actinomycetota > Gordonia)
Genes are placed on KEGG's reference pathway by orthology. The organism may not use every step.

## Reactions
  sn-Glycerol 3-phosphate => 1-Acyl-sn-glycerol 3-phosphate. sn-Glycerol 3-phosphate + Acyl-CoA <=> 1-Acyl-sn-glycerol 3-phosphate + CoA (R00851, EC 2.3.1.15). Catalysed by glycerol-3-phosphate O-acyltransferase: LK459_02295.
  1-Acyl-sn-glycerol 3-phosphate => Phosphatidate. Phosphatidate + CoA <=> 1-Acyl-sn-glycerol 3-phosphate + Acyl-CoA (R02241, EC 2.3.1.51). Catalysed by 1-acyl-sn-glycerol-3-phosphate acyltransferase: LK459_07710, LK459_19315.
  1,2-Diacyl-sn-glycerol => Triacylglycerol. Triacylglycerol + CoA <=> 1,2-Diacyl-sn-glycerol + Acyl-CoA (R02251, EC 2.3.1.20). Catalysed by wax synthase / diacylglycerol O-acyltransferase: LK459_02285, LK459_04735, LK459_10210, LK459_11815, LK459_16560; diacylglycerol O-acyltransferase / trehalose O-mycolyltransferase / mycolyltransferase Ag85: LK459_03980, LK459_07320, LK459_07810, LK459_10380, LK459_10595, LK459_14545, LK459_15705, LK459_17135.
  1-Acylglycerol => Glycerol. 1-Acylglycerol + H2O <=> Glycerol + Fatty acid (R01351, EC 3.1.1.23). Catalysed by acylglycerol lipase: LK459_02730.
  sn-Glycerol 3-phosphate => Glycerol. sn-Glycerol 3-phosphate + H2O <=> Glycerol + Orthophosphate (R00841, EC 3.1.3.21). Catalysed by glycerol-1-phosphatase: LK459_20170.
  Glycerol => sn-Glycerol 3-phosphate. ATP + Glycerol <=> ADP + sn-Glycerol 3-phosphate (R00847, EC 2.7.1.30). Catalysed by glycerol kinase: glpK (LK459_08040), glpK (LK459_08055).
  1,2-Diacyl-sn-glycerol => Phosphatidate. ATP + 1,2-Diacyl-sn-glycerol <=> ADP + Phosphatidate (R02240, EC 2.7.1.107). Catalysed by diacylglycerol kinase (ATP): LK459_09465.
  Digalactosyl-diacylglycerol => 1,2-Diacyl-3-beta-D-galactosyl-sn-glycerol. Digalactosyl-diacylglycerol + H2O <=> 1,2-Diacyl-3-beta-D-galactosyl-sn-glycerol + D-Galactose (R04470, EC 3.2.1.22). Catalysed by alpha-galactosidase: LK459_17130.
  Glycerone => Glycerone phosphate. Phosphoenolpyruvate + Glycerone <=> Pyruvate + Glycerone phosphate (R01012, EC 2.7.1.121). Catalysed by phosphoenolpyruvate---glycerone phosphotransferase subunit DhaK: dhaK (LK459_09615); phosphoenolpyruvate---glycerone phosphotransferase subunit DhaL: dhaL (LK459_09610).
  D-Glyceraldehyde <=> D-Glycerate. D-Glyceraldehyde + NAD+ + H2O <=> D-Glycerate + NADH + H+ (R01752, EC 1.2.1.3). Catalysed by aldehyde dehydrogenase (NAD+): LK459_02720, LK459_13955, LK459_15330.
  D-Glycerate => 2-Phospho-D-glycerate. D-Glycerate + ATP <=> 2-Phospho-D-glycerate + ADP (R08572, EC 2.7.1.165). Catalysed by glycerate 2-kinase: LK459_19185.
  Glycerol <=> D-Glyceraldehyde. Glycerol + NADP+ <=> D-Glyceraldehyde + NADPH + H+ (R01041, EC 1.1.1.2). Catalysed by alcohol dehydrogenase (NADP+): LK459_12845.

## Compounds on the reference map, across all species
UDP-glucose; Acyl-CoA; sn-Glycerol 3-phosphate; D-Glucose 1-phosphate; Glycerone phosphate; Glycerol; Fatty acid; Acyl-[acyl-carrier protein]; Glycerone; 3-Phospho-D-glycerate; D-Glycerate; Phosphatidate; Triacylglycerol; D-Glyceraldehyde; 2-Phospho-D-glycerate; 1,2-Diacyl-sn-glycerol; 1-Acyl-sn-glycerol 3-phosphate; 3-Hydroxypropanal; 1-Acylglycerol; Acyl phosphate; Propane-1,3-diol; 1,2-Diacyl-3-beta-D-galactosyl-sn-glycerol; 3-D-Glucosyl-1,2-diacylglycerol; 2-Acyl-3-O-(beta-D-galactosyl)-sn-glycerol; 1,2-Diacyl-3-[3-(alpha-D-N-acetylneuraminyl)-beta-D-galactosyl]-sn-glycerol; 3-beta-D-Galactosyl-sn-glycerol; Digalactosyl-diacylglycerol; Acyl1-monogalactosyl-diacylglycerol; Diglucosyldiacylglycerol; Glycerophosphoglycoglycerolipid; Lipoteichoic acid; 1,2-Diacyl-3-alpha-D-glucosyl-sn-glycerol; alpha-Kojibiosyldiacylglycerol; UDP-6-sulfoquinovose; Sulfoquinovosyldiacylglycerol; Glycerophosphoglycoglycerolipid; Lipoteichoic acid; 1,2-Diacyl-3-O-[beta-D-galactosyl-(1->6)-beta-D-galactosyl]-sn-glycerol

Name of this pathway: Glycerolipid metabolism - Gordonia otitidis
KEGG pathway goi00561
Class: Metabolism > Lipid metabolism

## Modules complete in this genome
  Acylglycerol degradation (M00098)

## Related pathways
  Glycolysis / Gluconeogenesis; Fatty acid degradation; Glycerophospholipid metabolism
